AGORA2 Enterococcus faecalis ERR1204025: Thiamine metabolism
Organism: Enterococcus faecalis ERR1204025
7 reactions and 7 genes.

1. thiazole phosphate synthesis (THZPSN)
   ATP + L-cysteine + 1-deoxy-D-xylulose 5-phosphate + L-tyrosine → 4-Hydroxy-benzyl alcohol + 4-Methyl-5-(2-phosphoethyl)-thiazole + L-alanine + AMP + CO2 + H2O + H+ + Diphosphate  (cytosol)
   Genes: unknown gene and (ERR1204025.contigs.RAST.CDS.2399 or ERR1204025.contigs.RAST.CDS.1900) and unknown genes
   MetaNetX MNXR69971

2. thiamine-phosphate diphosphorylase (TMPPP), EC 2.5.1.3
   2-Methyl-4-amino-5-hydroxymethylpyrimidine diphosphate + 4-Methyl-5-(2-phosphoethyl)-thiazole + H+ → Diphosphate + Thiamin monophosphate  (cytosol)
   Genes: ERR1204025.contigs.RAST.CDS.692
   MetaNetX MNXR55960

3. Thiamin Pyrophosphokinase (Ec 2.7.6.2) (TMDPK)
   ATP + Thiamin → AMP + H+ + Thiamine diphosphate  (cytosol)
   Genes: ERR1204025.contigs.RAST.CDS.1027
   KEGG R00619; MetaNetX MNXR104886

4. thiaminase (TMN), EC 3.5.99.2
   H2O + Thiamin → 4-Amino-5-hydroxymethyl-2-methylpyrimidine + 4-Methyl-5-(2-hydroxyethyl)-thiazole + H+  (cytosol)
   Genes: ERR1204025.contigs.RAST.CDS.683
   MetaNetX MNXR5106

5. hydroxymethylpyrimidine kinase (ATP) (HMPK1), EC 2.7.1.49
   4-Amino-5-hydroxymethyl-2-methylpyrimidine + ATP → 4-Amino-2-methyl-5-phosphomethylpyrimidine + ADP + H+  (cytosol)
   Genes: ERR1204025.contigs.RAST.CDS.691
   MetaNetX MNXR2985

6. phosphomethylpyrimidine kinase (PMPK), EC 2.7.4.7
   4-Amino-2-methyl-5-phosphomethylpyrimidine + ATP → 2-Methyl-4-amino-5-hydroxymethylpyrimidine diphosphate + ADP  (cytosol)
   Genes: ERR1204025.contigs.RAST.CDS.691
   MetaNetX MNXR69768

7. hydroxyethylthiazole kinase (HETZK), EC 2.7.1.50
   4-Methyl-5-(2-hydroxyethyl)-thiazole + ATP → 4-Methyl-5-(2-phosphoethyl)-thiazole + ADP + H+  (cytosol)
   Genes: ERR1204025.contigs.RAST.CDS.693
   MetaNetX MNXR2946

Genes: ERR1204025.contigs.RAST.CDS.693, ERR1204025.contigs.RAST.CDS.691, ERR1204025.contigs.RAST.CDS.2399, ERR1204025.contigs.RAST.CDS.1900, ERR1204025.contigs.RAST.CDS.1027, ERR1204025.contigs.RAST.CDS.683, ERR1204025.contigs.RAST.CDS.692